Glycogen biosynthesis in Aerococcus urinaehominis

Class: Glycan biosynthesis. Proteins placed by automatic annotation (unreviewed entries).

Member: glucose-1-phosphate adenylyltransferase (EC 2.7.7.27). Genes: glgC (AWM75_01615, A0A109RG92)
  alpha-D-glucose 1-phosphate + ATP + H(+) = ADP-alpha-D-glucose + diphosphate [RHEA:12120]
Member: starch synthase (EC 2.4.1.21). Genes: glgA (AWM75_01605, A0A120IAP7)
  [(1->4)-alpha-D-glucosyl](n) + ADP-alpha-D-glucose = [(1->4)-alpha-D-glucosyl](n+1) + ADP + H(+) [RHEA:18189]
